EMBL GEMs Lysobacter antibioticus ATCC 29479: Anaplerotic Reactions
Organism: Lysobacter antibioticus ATCC 29479
7 reactions and 7 genes.
The model file names no subsystems; reactions are grouped by the subsystem or pathway that their identifiers have in BiGG, VMH, KEGG or MetaCyc, so a group may be only a fragment of its pathway.

- Isocitrate -> Glyoxylate + Succinate in the cytosol. Isocitrate lyase (EC 4.1.3.1), encoded by WP_057972617.1.
- Acetyl-CoA + Glyoxylate + H2O -> CoA + H+ + L-Malate in the cytosol. Malate synthase (EC 2.3.3.9), encoded by WP_057972616.1.
- L-Malate + NADP+ -> CO2 + NADPH + Pyruvate in the cytosol. Malic enzyme (NADP) (EC 1.1.1.40), encoded by WP_057919296.1.
- H2O + Diphosphate -> H+ + 2 Phosphate in the cytosol. Inorganic diphosphatase (EC 3.6.1.1), encoded by WP_031370347.1 or WP_057918756.1.
- H2O + Inorganic triphosphate -> H+ + Phosphate + Diphosphate in the cytosol. Inorganic triphosphatase (EC 3.6.1.25), encoded by WP_057918756.1.
- CO2 + H2O + Phosphoenolpyruvate -> H+ + Oxaloacetate + Phosphate in the cytosol. Phosphoenolpyruvate carboxylase (EC 4.1.1.31), encoded by WP_057971646.1.
- ATP + Oxaloacetate -> ADP + CO2 + Phosphoenolpyruvate in the cytosol. Phosphoenolpyruvate carboxykinase (EC 4.1.1.49), encoded by WP_082639050.1.

Genes: WP_057972617.1, WP_057972616.1, WP_057919296.1, WP_031370347.1, WP_057918756.1, WP_057971646.1, WP_082639050.1